Pathway: GABAergic synapse - Myotis davidii (David's myotis)
KEGG pathway myd04727
Organism: Myotis davidii (David's myotis) (Eukaryotes > Animals > Mammals > Chiroptera)
The steps and any description are KEGG's general ones. This genome's genes are matched to them by orthology.
Class: Organismal Systems > Nervous system

Gamma aminobutyric acid (GABA) is the most abundant inhibitory neurotransmitter in the mammalian central nervous system (CNS). When released in the synaptic cleft, GABA binds to three major classes of receptors: GABAA, GABAB, and GABAC receptors. GABAA and GABAC receptors are ionotropic and mediate fast GABA responses by triggering chloride channel openings, while GABAB receptors are metabotropic and mediate slower GABA responses by activating G-proteins and influencing second messenger systems. GABAA receptors, the major sites for fast inhibitory neurotransmission in the CNS, are regulated by phosphorylation mechanisms, affecting both their functional properties and their cell surface mobility and trafficking. GABA release by the presynaptic terminal is negatively regulated by GABAB autoreceptors, and is cleared from the extracellular space by GABA transporters (GATs) located either on the presynaptic terminal or neighboring glial cells.

## Interactions and regulation (reference wiring, genes placed by orthology)
- TRAK2 binds GABRA3 group (GABRA3, GABRA2, GABRA5, GABRA6, GABRA1, GABRA4, GABRB3, GABRB2, GABRB1, GABRD, GABRE, GABRG3, GABRG2, GABRG1, GABRP, GABRQ).
- GABRA3 group binds PLCL1.
- GABARAPL1/GABARAPL2/GABARAP binds GABRA3 group.
- GABRA3 group binds NSF.
- 4-Aminobutanoate activates GABBR1/GABBR2, GABRA3 group and GABRR2/GABRR1.
- GABBR1/GABBR2 activates GNAI2 group (GNAI2, GNAI3, GNAI1, GNAO1, GNB1, GNB2, GNB3, GNB4, GNB5, GNG2, GNG4, GNG5, GNG7, GNG10, GNG11, GNG12, GNG13, GNGT2, 102774762 [GNG5], 102753337 [GNG10], 102773554 [GNG12]).
- GNAI2 group inhibits ADCY1 group (ADCY1, ADCY2, ADCY3, ADCY4, ADCY5, ADCY6, ADCY7, ADCY8, ADCY9) and CACNA1A/CACNA1B.
- ADCY1 group activates 3',5'-Cyclic AMP.
- 3',5'-Cyclic AMP activates PRKACA/PRKACB/102759840 [PKA].
- GABRA3 group binds 102755735 [GPHN].
- GNAI2 group activates KCNJ6.
- GNAI2 group inhibits CACNA1A group (CACNA1A, CACNA1B, CACNA1C, CACNA1D, CACNA1F, CACNA1S).

## Genes
- GLS2 (102767571): glutaminase 2 [K01425; EC 3.5.1.2]
- GLS (102767787): glutaminase [K01425; EC 3.5.1.2]
- GAD2 (102759142): glutamate decarboxylase 2 [K01580; EC 4.1.1.15]
- GAD1 (102764932): glutamate decarboxylase 1 [K01580; EC 4.1.1.15]
- GLUL (102754853): glutamate-ammonia ligase [K01915; EC 6.3.1.2]
- PRKCA (102765661): protein kinase C alpha [K02677; EC 2.7.11.13]
- CACNA1A (102771143): calcium voltage-gated channel subunit alpha1 A [K04344]
- 102759840: cGMP-dependent protein kinase 1 [K04345; EC 2.7.11.11]
- PRKACA (102772218): protein kinase cAMP-activated catalytic subunit alpha [K04345; EC 2.7.11.11]
- PRKACB (102773780): protein kinase cAMP-activated catalytic subunit beta [K04345; EC 2.7.11.11]
- GNG12 (102752682): G protein subunit gamma 12 [K04347]
- 102773554: guanine nucleotide-binding protein G(I)/G(S)/G(O) subunit gamma-12 [K04347]
- GNAO1 (102765603): G protein subunit alpha o1 [K04534]
- GNB1 (102764577): G protein subunit beta 1 [K04536]
- GNB2 (102762354): G protein subunit beta 2 [K04537]
- GNB4 (102761136): G protein subunit beta 4 [K04538]
- GNB5 (102765079): G protein subunit beta 5 [K04539]
- GNG4 (107182728): G protein subunit gamma 4 [K04541]
- GNG5 (102759351): G protein subunit gamma 5 [K04542]
- 102774762: guanine nucleotide-binding protein G(I)/G(S)/G(O) subunit gamma-5 [K04542]
- GNG7 (102751276): G protein subunit gamma 7 [K04543]
- 102753337: guanine nucleotide-binding protein G(I)/G(S)/G(O) subunit gamma-10 [K04545]
- GNG10 (102769875): G protein subunit gamma 10 [K04545]
- GNG11 (102769983): guanine nucleotide-binding protein G(I)/G(S)/G(O) subunit gamma-11 [K04546]
- GNG13 (102770191): G protein subunit gamma 13 [K04547]
- GNGT2 (102754858): G protein subunit gamma transducin 2 [K04549]
- GABBR1 (102753947): gamma-aminobutyric acid type B receptor subunit 1 [K04615]
- GABBR2 (102766042): gamma-aminobutyric acid type B receptor subunit 2 [K04615]
- GNAI2 (102754275): G protein subunit alpha i2 [K04630]
- GNAI3 (102765504): G protein subunit alpha i3 [K04630]
- GNAI1 (102766400): G protein subunit alpha i1 [K04630]
- CACNA1B (102756826): calcium voltage-gated channel subunit alpha1 B [K04849]
- CACNA1C (102753812): calcium voltage-gated channel subunit alpha1 C [K04850]
- CACNA1D (102761441): calcium voltage-gated channel subunit alpha1 D [K04851]
- CACNA1F (102771414): calcium voltage-gated channel subunit alpha1 F [K04853]
- CACNA1S (102760374): calcium voltage-gated channel subunit alpha1 S [K04857]
- KCNJ6 (102767915): potassium voltage-gated channel subfamily J member 6 [K05000]
- SLC6A1 (102768507): solute carrier family 6 member 1 [K05034]
- SLC6A11 (102769379): solute carrier family 6 member 11 [K05044]
- SLC6A12 (102753706): solute carrier family 6 member 12 [K05045]
- SLC6A13 (102753247): solute carrier family 6 member 13 [K05046]
- GABRA3 (102752852): gamma-aminobutyric acid type A receptor alpha3 subunit [K05175]
- GABRA2 (102754510): gamma-aminobutyric acid type A receptor alpha2 subunit [K05175]
- GABRA5 (102757080): gamma-aminobutyric acid type A receptor alpha5 subunit [K05175]
- GABRA6 (102761323): gamma-aminobutyric acid type A receptor alpha6 subunit [K05175]
- GABRA1 (102761607): gamma-aminobutyric acid type A receptor alpha1 subunit [K05175]
- GABRA4 (102770847): gamma-aminobutyric acid type A receptor alpha4 subunit [K05175]
- GABRB3 (102754847): gamma-aminobutyric acid type A receptor beta3 subunit [K05181]
- GABRB2 (102760653): gamma-aminobutyric acid type A receptor beta2 subunit [K05181]
- GABRB1 (102771136): gamma-aminobutyric acid type A receptor beta1 subunit [K05181]
- GABRD (102773668): gamma-aminobutyric acid type A receptor delta subunit [K05184]
- GABRE (102754936): gamma-aminobutyric acid type A receptor epsilon subunit [K05185]
- GABRG3 (102756795): gamma-aminobutyric acid type A receptor gamma3 subunit [K05186]
- GABRG2 (102762362): gamma-aminobutyric acid type A receptor gamma2 subunit [K05186]
- GABRG1 (102770263): gamma-aminobutyric acid type A receptor gamma1 subunit [K05186]
- GABRP (102758269): gamma-aminobutyric acid type A receptor pi subunit [K05189]
- GABRR2 (102768224): gamma-aminobutyric acid type A receptor rho2 subunit [K05190]
- GABRR1 (102768512): gamma-aminobutyric acid type A receptor rho1 subunit [K05190]
- GABRQ (102764604): gamma-aminobutyric acid type A receptor theta subunit [K05192]
- SRC (102769511): SRC proto-oncogene, non-receptor tyrosine kinase [K05704; EC 2.7.10.2]
- NSF (102755866): vesicle-fusing ATPase [K06027; EC 3.6.4.6]
- GNB3 (102759440): G protein subunit beta 3 [K07825]
- GNG2 (102771107): G protein subunit gamma 2 [K07826]
- ADCY1 (102759978): adenylate cyclase 1 [K08041; EC 4.6.1.1]
- ADCY2 (102774384): adenylate cyclase 2 [K08042; EC 4.6.1.1]
- ADCY3 (102757252): adenylate cyclase 3 [K08043; EC 4.6.1.1]
- ADCY4 (102762536): adenylate cyclase 4 [K08044; EC 4.6.1.1]
- ADCY5 (102760678): adenylate cyclase 5 [K08045; EC 4.6.1.1]
- ADCY6 (102766123): adenylate cyclase 6 [K08046; EC 4.6.1.1]
- ADCY7 (102764043): adenylate cyclase 7 [K08047; EC 4.6.1.1]
- ADCY8 (102765722): adenylate cyclase 8 [K08048; EC 4.6.1.1]
- ADCY9 (102760324): adenylate cyclase 9 [K08049; EC 4.6.1.1]
- GABARAPL1 (102755892): GABA type A receptor associated protein like 1 [K08341]
- GABARAPL2 (102768297): GABA type A receptor associated protein like 2 [K08341]
- GABARAP (102775333): GABA type A receptor-associated protein [K08341]
- ABAT (102762352): 4-aminobutyrate aminotransferase [K13524; EC 2.6.1.19, 2.6.1.22]
- SLC38A3 (102771660): solute carrier family 38 member 3 [K13576]
- SLC38A2 (102751468): solute carrier family 38 member 2 [K14207]
- SLC38A1 (102751937): solute carrier family 38 member 1 [K14990]
- SLC38A5 (102761004): solute carrier family 38 member 5 [K14992]
- SLC32A1 (102754201): solute carrier family 32 member 1 [K15015]
- TRAK2 (102761272): trafficking kinesin-binding protein 2 [K15374]
- PLCL1 (102761505): phospholipase C like 1 [K15375]
- 102755735: gephyrin [K15376; EC 2.10.1.1, 2.7.7.75]
- PRKCB (102757004): protein kinase C beta [K19662; EC 2.7.11.13]
- PRKCG (102756030): protein kinase C gamma [K19663; EC 2.7.11.13]
- SLC12A5 (102764870): solute carrier family 12 member 5 [K23967]
